MapMan bin: Cell wall organisation > hemicellulose > xyloglucan > biosynthesis > galactosyltransferase (XLT2)
Species: Salvia bowleyana
Database: MapMan bin assignment (PLAZA 5.0)
Identifier: 21.2.1.1.6
Parent bin: Cell wall organisation > hemicellulose > xyloglucan > biosynthesis

Genes assigned to this bin (6):
- SalBow4G0824
- SalBow5G3487
- SalBow6G2353
- SalBow6G3339
- SalBow6G5920
- SalBow6G7007
